Arginine biosynthesis - Pseudomonas xantholysinigenes
KEGG pathway pxn00220
Organism: Pseudomonas xantholysinigenes (Prokaryotes > Bacteria > other Gammaproteobacteria > Pseudomonas)
Projected from a reference pathway through KEGG orthologs, so not all of it need apply to this organism.
Class: Metabolism > Amino acid metabolism

Ornithine biosynthesis, glutamate => ornithine (module M00028, complete in this genome)
Step 1: L-Glutamate => N-Acetyl-L-glutamate. Acetyl-CoA + L-Glutamate <=> CoA + N-Acetyl-L-glutamate (R00259, EC 2.3.1.1). Catalysed by glutamate N-acetyltransferase / amino-acid N-acetyltransferase: argJ (HU772_004720); amino-acid N-acetyltransferase: argA (HU772_023815).
Step 2: N-Acetyl-L-glutamate => N-Acetyl-L-glutamate 5-phosphate. ATP + N-Acetyl-L-glutamate <=> ADP + N-Acetyl-L-glutamate 5-phosphate (R02649, EC 2.7.2.8). Catalysed by acetylglutamate kinase: argB (HU772_024345).
Step 3: N-Acetyl-L-glutamate 5-phosphate => N-Acetyl-L-glutamate 5-semialdehyde. N-Acetyl-L-glutamate 5-semialdehyde + Orthophosphate + NADP+ <=> N-Acetyl-L-glutamate 5-phosphate + NADPH + H+ (R03443, EC 1.2.1.38). Catalysed by N-acetyl-gamma-glutamyl-phosphate reductase: argC (HU772_014890), argC (HU772_002315).
Step 4: N-Acetyl-L-glutamate 5-semialdehyde => N-Acetylornithine. N-Acetylornithine + 2-Oxoglutarate <=> N-Acetyl-L-glutamate 5-semialdehyde + L-Glutamate (R02283, EC 2.6.1.11). Catalysed by acetylornithine/N-succinyldiaminopimelate aminotransferase: HU772_001990.
Step 5: N-Acetylornithine => L-Ornithine. N-Acetylornithine + H2O <=> Acetate + L-Ornithine (R00669, EC 3.5.1.16). Catalysed by acetylornithine deacetylase: argE (HU772_013415), argE (HU772_023820). Alternatively: N-Acetylornithine + L-Glutamate <=> L-Ornithine + N-Acetyl-L-glutamate (R02282, EC 2.3.1.35). Catalysed by glutamate N-acetyltransferase / amino-acid N-acetyltransferase: argJ.

Arginine biosynthesis, ornithine => arginine (module M00844, complete in this genome)
Step 1: Carbamoyl phosphate + L-Ornithine => L-Citrulline. Carbamoyl phosphate + L-Ornithine <=> Orthophosphate + L-Citrulline (R01398, EC 2.1.3.3). Catalysed by ornithine carbamoyltransferase: HU772_019855, argF (HU772_005645).
Step 2: L-Citrulline + L-Aspartate => N-(L-Arginino)succinate. ATP + L-Citrulline + L-Aspartate <=> AMP + Diphosphate + N-(L-Arginino)succinate (R01954, EC 6.3.4.5). Catalysed by argininosuccinate synthase: HU772_005690.
Step 3: N-(L-Arginino)succinate => L-Arginine + Fumarate. N-(L-Arginino)succinate <=> Fumarate + L-Arginine (R01086, EC 4.3.2.1). Catalysed by argininosuccinate lyase: argH (HU772_000790).

Ornithine-ammonia cycle (module M00978, partly present)
Step 1: Ammonia => L-Glutamine. ATP + L-Glutamate + Ammonia <=> ADP + Orthophosphate + L-Glutamine (R00253, EC 6.3.1.2). Catalysed by glutamine synthetase: HU772_009910, HU772_013320, HU772_017360, HU772_017860, glnA (HU772_023080), HU772_023805, HU772_023810, HU772_024410.
Step 2: L-Glutamine => Carbamoyl phosphate. 2 ATP + L-Glutamine + HCO3- + H2O <=> 2 ADP + Orthophosphate + L-Glutamate + Carbamoyl phosphate (R00575, EC 6.3.5.5). Catalysed by carbamoyl-phosphate synthase large subunit: carB (HU772_003445); carbamoyl-phosphate synthase small subunit: carA (HU772_003440).
Step 3: Carbamoyl phosphate => L-Citrulline. Reaction R01398 (HU772_019855, argF), as in step 1 of module M00844.
Step 4: L-Citrulline => N-(L-Arginino)succinate. Reaction R01954 (HU772_005690), as in step 2 of module M00844.
Step 5: N-(L-Arginino)succinate => L-Arginine. Reaction R01086 (argH), as in step 3 of module M00844.
Step 6: L-Arginine => CO2 + Ammonia. Reaction R13308. No gene is listed for this step.

Further reactions
- N-Acetyl-L-citrulline => L-Citrulline. N-Acetyl-L-citrulline + H2O <=> Acetate + L-Citrulline (R09107, EC 3.5.1.16). Catalysed by acetylornithine deacetylase: argE.
- L-Glutamate <=> Ammonia. L-Glutamate + NAD+ + H2O <=> 2-Oxoglutarate + Ammonia + NADH + H+ (R00243, EC 1.4.1.2). Catalysed by glutamate dehydrogenase: HU772_007990.
- Ammonia <=> Carbamoyl phosphate. ATP + Ammonia + HCO3- <=> ADP + Carbamoyl phosphate + H2O (R00150, EC 2.7.2.2). Catalysed by carbamate kinase: arcC (HU772_019860).
- L-Glutamate <=> Ammonia. L-Glutamate + NADP+ + H2O <=> 2-Oxoglutarate + Ammonia + NADPH + H+ (R00248, EC 1.4.1.4). Catalysed by glutamate dehydrogenase (NADP+): gdhA (HU772_021295).
- L-Arginine <=> L-Citrulline. L-Arginine + H2O <=> L-Citrulline + Ammonia (R00552, EC 3.5.3.6). Catalysed by arginine deiminase: arcA (HU772_019850).
- L-Glutamine => Ammonia. L-Glutamine + H2O <=> L-Glutamate + Ammonia (R00256, EC 3.5.1.2, 3.5.1.38, 6.3.5.5). Catalysed by glutaminase: glsB (HU772_015560); carbamoyl-phosphate synthase large subunit: carB; carbamoyl-phosphate synthase small subunit: carA; glutamin-(asparagin-)ase: HU772_010615.
- Urea => Ammonia + HCO3-. Urea + 2 H2O <=> HCO3- + 2 Ammonia (R13420, EC 3.5.1.5). Catalysed by urease subunit alpha: ureC (HU772_014130); urease subunit beta: HU772_014135; urease subunit gamma: HU772_014140.
- 2-Oxoglutarate => L-Glutamate. L-Alanine + 2-Oxoglutarate <=> Pyruvate + L-Glutamate (R00258, EC 2.6.1.2). Catalysed by alanine-synthesizing transaminase: HU772_007325.
- 2-Oxoglutarate => L-Glutamate. L-Aspartate + 2-Oxoglutarate <=> Oxaloacetate + L-Glutamate (R00355, EC 2.6.1.1). Catalysed by aspartate aminotransferase: HU772_017545.

Compounds on the reference map, across all species
CO2; Ammonia; L-Glutamate; 2-Oxoglutarate; L-Aspartate; L-Arginine; L-Glutamine; L-Ornithine; Urea; Fumarate; Carbamoyl phosphate; L-Citrulline; N-Acetylornithine; N-Acetyl-L-glutamate; Urea-1-carboxylate; N-Acetyl-L-glutamate 5-semialdehyde; N-(L-Arginino)succinate; N-Acetyl-L-glutamate 5-phosphate; N-Acetyl-L-citrulline; LysW-L-glutamate; LysW-L-glutamyl 5-phosphate; LysW-L-glutamate 5-semialdehyde; LysW-L-ornithine

Modules complete in this genome
- Ornithine biosynthesis, glutamate => ornithine (M00028)
- Arginine biosynthesis, ornithine => arginine (M00844)

Related pathways
- Citrate cycle (TCA cycle); Pyrimidine metabolism; Alanine, aspartate and glutamate metabolism; Arginine and proline metabolism; D-Amino acid metabolism; Nitrogen metabolism
